Organism: Homo sapiens

Components:
1. HDAC1 (Histone deacetylase 1, UniProt Q13547)
2. GSE1 (Genetic suppressor element 1, UniProt Q14687)
3. MIDEAS (Mitotic deacetylase-associated SANT domain protein, UniProt Q6PJG2)
4. CCDC71 (Coiled-coil domain-containing protein 71, UniProt Q8IV32)
5. MIER2 (Mesoderm induction early response protein 2, UniProt Q8N344)
6. HDAC2 (Histone deacetylase 2, UniProt Q92769)
7. PHF21A (PHD finger protein 21A, UniProt Q96BD5)
8. PHF21B (PHD finger protein 21B, UniProt Q96EK2)
9. PWWP2A (PWWP domain-containing protein 2A, UniProt Q96N64)
10. TRERF1 (Transcriptional-regulating factor 1, UniProt Q96PN7)
11. PHF12 (PHD finger protein 12, UniProt Q96QT6)
12. DNTTIP1 (Deoxynucleotidyltransferase terminal-interacting protein 1, UniProt Q9H147)
13. HMG20B (SWI/SNF-related matrix-associated actin-dependent regulator of chromatin subfamily E member 1-related, UniProt Q9P0W2)
14. BAHCC1 (BAH and coiled-coil domain-containing protein 1, UniProt Q9P281)
15. RERE (Arginine-glutamic acid dipeptide repeats protein, UniProt Q9P2R6)
16. SFMBT1 (Scm-like with four MBT domains protein 1, UniProt Q9UHJ3)
17. CASP8AP2 (CASP8-associated protein 2, UniProt Q9UKL3)

hu.MAP: huMAP3_01287.1
Evidence: machine learning method evidence used in automatic assertion (ECO:0008004)

Complex: Predicted complex BAHCC1-CASP8AP2-CCDC71-DNTTIP1 and others
Complex Portal accession: CPX-13515